Organism: Seleniivibrio woodruffii. Proteins placed by automatic annotation (unreviewed entries).

Sub-pathway: GDP-L-fucose from GDP-alpha-D-mannose
Step 2 of 2: GDP-L-fucose synthase (EC 1.1.1.271). Genes: fcl (C8D98_0538, A0A4R1KFE6)
  GDP-beta-L-fucose + NADP(+) = GDP-4-dehydro-alpha-D-rhamnose + NADPH + H(+) [RHEA:18885]

Pathway: GDP-L-fucose biosynthesis via de novo pathway (nucleotide-sugar biosynthesis) in Seleniivibrio woodruffii.
